phospholipid remodeling (phosphatidylcholine, yeast)

Organism: Panicum hallii
Source: PhalliiCyc enzyme list, placed on PMN pathways by enzyme name (computationally predicted pathway/genome database)

Steps:
1. 1,2-dipalmitoyl-phosphatidylcholine + H2O => 1-16:0-2-lysophosphatidylcholine + palmitate + H+ (EC 3.1.1.4; RXN-15065)
   no enzyme is linked to this step in the database
   follows step 2
2. 1-16:0-2-lysophosphatidylcholine + palmitoyl-CoA <=> 1,2-dipalmitoyl-phosphatidylcholine + coenzyme A (EC 2.3.1.23; RXN-15066)
   no enzyme is linked to this step in the database
   follows step 3
3. a phosphatidylcholine + a 1,2-diacyl-sn-glycerol => a triacyl-sn-glycerol + a 2-lysophosphatidylcholine (EC 2.3.1.158; RXN-1641)
   enzyme: Phospholipid:diacylglycerol acyltransferase, encoded by Pahal.1G443500, Pahal.2G282700

Genes (2): Pahal.1G443500, Pahal.2G282700

Identifier: PWY-7416
Pathway class: Phosphatidylcholine Biosynthesis
Linked pathways: 1,2-dipalmitoyl-phosphatidylcholine -> phosphatidylcholine biosynthesis V
Evidence in the reference record: experimental
References: PMID 22345606, 14321173, 31173, 14413818, 17726007, 16339082, 22090344, 19608739, 7871882, 16135509, 16267052, 20332534, 9930410, 15588229

Summary (from the reference record of this pathway):
The homeostasis of glycerophospholipids constitutes an indispensable element for buildup, maintenance and component dynamics of cell membranes in all organisms. The many different phospholipid molecular species found in yeast basically vary in their composition of fatty acids esterified to the sn-1 and sn-2 position of a phosphorylated glycerol and a head group which can either be a choline, ethanolamine, L-serine, myo-inositol or the one phospholipid without a head group, i.e. phosphatidate (for example 1-18:1-2-18:1-phosphatidylethanolamine) [PMID 14321173, 22345606]. After the de novo synthesis of phospholipids in the Kennedy pathway (see diacylglycerol and triacylglycerol biosynthesis, phosphatidylcholine biosynthesis I) glycerophospholipids can be degraded (see triacylglycerol degradation, phospholipids degradation) and remodeled (this pathway; see also phospholipid remodeling (phosphatidylethanolamine) and phospholipid remodeling (phosphatidate)). The latter has been proposed by William E.M. Lands [PMID 14413818] who describes in the eponymous 'Lands cycle' a de-acylation-re-acylation process of phospholipids typically characterized by saturated acyl chains at the sn-1 and unsaturated acyl chains at the sn-2 position [PMID 7871882].

This remodeling process starts with the de-acylation at the sn-2 position of phospholipids catalyzed by phospholipases (e.g. phospholipase A2) generating the corresponding lyso-phospholipids. The resulting lyso-phospholipids represent the substrates for acyl-CoA dependent lyso-phospholipid acyltransferases or phospholipid transacylases which can re-acylate the sn-2 position. Generally, the Lands cycle constitutes an exchange of fatty acids at the sn-2 position which is an substantial factor in the maintenance of the homeostasis of phospholipids [PMID 17010666]. This de- and re-acylation process translates into many physiological functions, for example increasing membrane fluidity through a higher percentage of unsaturated acyl chains, re-esterification of exogenous lyso-phospholipids [PMID 17726007], buffering excess toxic fatty acids [PMID 22090344, 19608739] and maintenance of the intrinsic membrane curvature necessary to preserve membrane integrity [PMID 16339082, 31173].

In the phosphatidylcholine remodeling pathway the de-acylation of 1,2-dipalmitoyl-phosphatidylcholine is catalyzed by the phospholipase A2 activity of the triacylglycerol lipase TGL4p [PMID 16135509, 16267052, 20332534] whereas the re-acylation of 1-16:0-2-lysophosphatidylcholine is carried out by the acyl-CoA dependent lyso-phosphatidylcholine acyltransferase (TAZ1p) [PMID 9930410, 15588229]. Phosphatidylcholine (PC) is a very dominant phospholipid species in membranes of most eukaryotic organisms [PMID 17010666] and as such its homeostasis must be under a very tight control to ensure the proper functioning of cell membranes [PMID 16339082].
